Other glycan degradation - Microlunatus phosphovorus
KEGG pathway mph00511
Organism: Microlunatus phosphovorus (Prokaryotes > Bacteria > Actinomycetota > Microlunatus)
Projected from a reference pathway through KEGG orthologs, so not all of it need apply to this organism.
Class: Metabolism > Glycan biosynthesis and metabolism

Genes:
lacZ (MLP_48110): beta-galactosidase [K01190; EC 3.2.1.23]
MLP_11580: alpha-mannosidase [K01191; EC 3.2.1.24]
MLP_39540: putative beta-mannosidase [K01192; EC 3.2.1.25]
MLP_07550: putative alpha-L-fucosidase [K01206; EC 3.2.1.51]
MLP_08270: beta-N-acetylhexosaminidase [K12373; EC 3.2.1.52]
